Pathway: Pyrimidine metabolism - Fulvivirga maritima
KEGG pathway fmm00240
Organism: Fulvivirga maritima (Prokaryotes > Bacteria > Bacteroidota > Fulvivirga)
Genes are placed on KEGG's reference pathway by orthology. The organism may not use every step.
Class: Metabolism > Nucleotide metabolism

## Pyrimidine ribonucleotide biosynthesis, UMP => UDP/UTP,CDP/CTP (module M00052, complete in this genome)
(1) UMP <=> UDP. ATP + UMP <=> ADP + UDP (R00158, EC 2.7.4.22). Catalysed by uridylate kinase: pyrH (LVD15_10490).
(2) UDP <=> UTP. ATP + UDP <=> ADP + UTP (R00156, EC 2.7.4.6). Catalysed by nucleoside-diphosphate kinase: LVD15_09900.
(3) UTP => CTP. ATP + UTP + Ammonia <=> ADP + Orthophosphate + CTP (R00571, EC 6.3.4.2). Catalysed by CTP synthase: LVD15_24645. Alternatively: ATP + UTP + L-Glutamine + H2O <=> ADP + Orthophosphate + CTP + L-Glutamate (R00573, EC 6.3.4.2). Catalysed by CTP synthase: LVD15_24645.
(4) CTP <=> CDP. ATP + CDP <=> ADP + CTP (R00570, EC 2.7.4.6). Catalysed by nucleoside-diphosphate kinase: LVD15_09900.

## Deoxyribonucleotide biosynthesis, ADP/GDP/CDP/UDP => dATP/dGTP/dCTP/dUTP (module M00053, complete in this genome)
(1) ADP => dADP. dADP + Thioredoxin disulfide + H2O <=> Thioredoxin + ADP (R02017, EC 1.17.4.1). Catalysed by ribonucleoside-diphosphate reductase alpha chain: LVD15_06100, LVD15_24230; ribonucleoside-diphosphate reductase beta chain: LVD15_06095.
(2) dADP => dATP. ATP + dADP <=> ADP + dATP (R01137, EC 2.7.4.6). Catalysed by nucleoside-diphosphate kinase: LVD15_09900.
(3) New starting compound: GDP => dGDP. dGDP + Thioredoxin disulfide + H2O <=> GDP + Thioredoxin (R02019, EC 1.17.4.1). Catalysed by ribonucleoside-diphosphate reductase alpha chain: LVD15_06100, LVD15_24230; ribonucleoside-diphosphate reductase beta chain: LVD15_06095.
(4) dGDP => dGTP. ATP + dGDP <=> ADP + dGTP (R01857, EC 2.7.4.6). Catalysed by nucleoside-diphosphate kinase: LVD15_09900.
(5) New starting compound: CDP => dCDP. dCDP + Thioredoxin disulfide + H2O <=> Thioredoxin + CDP (R02024, EC 1.17.4.1). Catalysed by ribonucleoside-diphosphate reductase alpha chain: LVD15_06100, LVD15_24230; ribonucleoside-diphosphate reductase beta chain: LVD15_06095.
(6) dCDP <=> dCTP. ATP + dCDP <=> ADP + dCTP (R02326, EC 2.7.4.6). Catalysed by nucleoside-diphosphate kinase: LVD15_09900.
(7) New starting compound: UDP => dUDP. dUDP + Thioredoxin disulfide + H2O <=> Thioredoxin + UDP (R02018, EC 1.17.4.1). Catalysed by ribonucleoside-diphosphate reductase alpha chain: LVD15_06100, LVD15_24230; ribonucleoside-diphosphate reductase beta chain: LVD15_06095.
(8) dUDP <=> dUTP. ATP + dUDP <=> ADP + dUTP (R02331, EC 2.7.4.6). Catalysed by nucleoside-diphosphate kinase: LVD15_09900.

## De novo pyrimidine biosynthesis, glutamine (+ PRPP) => UMP (module M00051, partly present)
(1) L-Glutamine => Carbamoyl phosphate. 2 ATP + L-Glutamine + HCO3- + H2O <=> 2 ADP + Orthophosphate + L-Glutamate + Carbamoyl phosphate (R00575, EC 6.3.5.5). Catalysed by carbamoyl-phosphate synthase large subunit: carB (LVD15_05225); carbamoyl-phosphate synthase small subunit: carA (LVD15_10840).
(2) Carbamoyl phosphate => N-Carbamoyl-L-aspartate. Carbamoyl phosphate + L-Aspartate <=> Orthophosphate + N-Carbamoyl-L-aspartate (R01397, EC 2.1.3.2). Catalysed by aspartate carbamoyltransferase catalytic subunit: LVD15_16005.
(3) N-Carbamoyl-L-aspartate <=> (S)-Dihydroorotate. (S)-Dihydroorotate + H2O <=> N-Carbamoyl-L-aspartate (R01993, EC 3.5.2.3). Catalysed by dihydroorotase: LVD15_14355.
(4) (S)-Dihydroorotate <=> Orotate. (S)-Dihydroorotate + Quinone <=> Orotate + Hydroquinone (R01868, EC 1.3.5.2). Catalysed by dihydroorotate dehydrogenase: LVD15_11595.
(5) Orotate + 5-Phospho-alpha-D-ribose 1-diphosphate <=> Orotidine 5'-phosphate. Orotidine 5'-phosphate + Diphosphate <=> Orotate + 5-Phospho-alpha-D-ribose 1-diphosphate (R01870, EC 2.4.2.10). Catalysed by orotate phosphoribosyltransferase: pyrE (LVD15_02250).
(6) Orotidine 5'-phosphate => UMP. Orotidine 5'-phosphate <=> UMP + CO2 (R00965, EC 4.1.1.23). Catalysed by orotidine-5'-phosphate decarboxylase: pyrF (LVD15_11610).

## Pyrimidine deoxyribonucleotide biosynthesis, UDP => dTTP (module M00938, partly present)
(1) UDP => dUDP. Reaction R02018 (LVD15_06100, LVD15_24230, LVD15_06095), as in step 7 of module M00053.
(2) dUDP <=> dUTP. Reaction R02331 (LVD15_09900), as in step 8 of module M00053.
(3) dUTP => dUMP. Reaction R02100. No gene is listed for this step.
(4) dUMP => dTMP. dUMP + 5,10-Methylenetetrahydrofolate <=> Dihydrofolate + dTMP (R02101, EC 2.1.1.45). Catalysed by thymidylate synthase: thyA (LVD15_18585).
(5) dTMP => dTDP. Reaction R02094. No gene is listed for this step.
(6) dTDP <=> dTTP. ATP + dTDP <=> ADP + dTTP (R02093, EC 2.7.4.6). Catalysed by nucleoside-diphosphate kinase: LVD15_09900.

## Further reactions
Uracil => UMP. UMP + Diphosphate <=> Uracil + 5-Phospho-alpha-D-ribose 1-diphosphate (R00966, EC 2.4.2.9). Catalysed by uracil phosphoribosyltransferase: upp (LVD15_09815); pyrimidine operon attenuation protein / uracil phosphoribosyltransferase: LVD15_04980, pyrR (LVD15_16000).
UMP => Uridine. UMP + H2O <=> Uridine + Orthophosphate (R00963, EC 3.1.3.5). Catalysed by 5'-nucleotidase: LVD15_21365; 5'/3'-nucleotidase: surE (LVD15_14990); 5'-nucleotidase / UDP-sugar diphosphatase: LVD15_01555.
Uridine => UMP. ATP + Uridine <=> ADP + UMP (R00964, EC 2.7.1.48). Catalysed by uridine kinase: LVD15_07525.
Uridine => UMP. UTP + Uridine <=> UDP + UMP (R00967). Catalysed by uridine kinase: LVD15_07525.
Uridine => UMP. GTP + Uridine <=> GDP + UMP (R00968, EC 2.7.1.48). Catalysed by uridine kinase: LVD15_07525.
Uridine => UMP. ITP + Uridine <=> IDP + UMP (R00970). Catalysed by uridine kinase: LVD15_07525.
Uridine <=> Uracil. Uridine + Orthophosphate <=> Uracil + alpha-D-Ribose 1-phosphate (R01876, EC 2.4.2.3). Catalysed by uridine phosphorylase: LVD15_11630.
Uridine => UMP. dGTP + Uridine <=> dGDP + UMP (R01880). Catalysed by uridine kinase: LVD15_07525.
Uridine => UMP. dTTP + Uridine <=> dTDP + UMP (R02097). Catalysed by uridine kinase: LVD15_07525.
Uridine => UMP. dCTP + Uridine <=> dCDP + UMP (R02327). Catalysed by uridine kinase: LVD15_07525.
Uridine => UMP. dUTP + Uridine <=> dUDP + UMP (R02332). Catalysed by uridine kinase: LVD15_07525.
dUMP => Deoxyuridine. dUMP + H2O <=> Deoxyuridine + Orthophosphate (R02102, EC 3.1.3.5). Catalysed by 5'-nucleotidase: LVD15_21365; 5'/3'-nucleotidase: surE; 5'-nucleotidase / UDP-sugar diphosphatase: LVD15_01555.
Deoxyuridine => dUMP. ATP + Deoxyuridine <=> ADP + dUMP (R02099, EC 2.7.1.21). Catalysed by thymidine kinase: LVD15_10555.
Deoxyuridine <=> Uracil. Deoxyuridine + Orthophosphate <=> Uracil + 2-Deoxy-D-ribose 1-phosphate (R02484, EC 2.4.2.3). Catalysed by uridine phosphorylase: LVD15_11630.
dTMP => Thymidine. dTMP + H2O <=> Thymidine + Orthophosphate (R01569, EC 3.1.3.5). Catalysed by 5'-nucleotidase: LVD15_21365; 5'/3'-nucleotidase: surE; 5'-nucleotidase / UDP-sugar diphosphatase: LVD15_01555.
Thymidine => dTMP. ATP + Thymidine <=> ADP + dTMP (R01567, EC 2.7.1.21). Catalysed by thymidine kinase: LVD15_10555.
dTTP => dTMP. dTTP + H2O <=> dTMP + Diphosphate (R11323, EC 3.6.1.-). Catalysed by nucleoside triphosphate pyrophosphatase: LVD15_18630.
UTP => UMP. UTP + H2O <=> UMP + Diphosphate (R00662, EC 3.6.1.-). Catalysed by nucleoside triphosphate pyrophosphatase: LVD15_18630.
UTP => dUTP. UTP + Formate <=> dUTP + CO2 + H2O (R11635, EC 1.1.98.6). Catalysed by ribonucleoside-triphosphate reductase (formate): nrdD (LVD15_01815).
CTP => CMP. CTP + H2O <=> CMP + Diphosphate (R00515, EC 3.6.1.-). Catalysed by nucleoside triphosphate pyrophosphatase: LVD15_18630.
Cytosine => Uracil. Cytosine + H2O <=> Uracil + Ammonia (R00974, EC 3.5.4.1). Catalysed by cytosine/creatinine deaminase: LVD15_01520.
Cytidine => CMP. ATP + Cytidine <=> ADP + CMP (R00513, EC 2.7.1.48). Catalysed by uridine kinase: LVD15_07525.
CMP => Cytidine. CMP + H2O <=> Cytidine + Orthophosphate (R00511, EC 3.1.3.5). Catalysed by 5'-nucleotidase: LVD15_21365; 5'/3'-nucleotidase: surE; 5'-nucleotidase / UDP-sugar diphosphatase: LVD15_01555.
Cytidine => CMP. UTP + Cytidine <=> UDP + CMP (R00516). Catalysed by uridine kinase: LVD15_07525.
CMP <=> CDP. ATP + CMP <=> ADP + CDP (R00512, EC 2.7.4.25). Catalysed by CMP/dCMP kinase: cmk (LVD15_12570).
dCMP => dUMP. dCMP + H2O <=> dUMP + Ammonia (R01663, EC 3.5.4.12). Catalysed by dCMP deaminase: LVD15_19450.
dCMP => Deoxycytidine. dCMP + H2O <=> Deoxycytidine + Orthophosphate (R01664, EC 3.1.3.5). Catalysed by 5'-nucleotidase: LVD15_21365; 5'/3'-nucleotidase: surE; 5'-nucleotidase / UDP-sugar diphosphatase: LVD15_01555.
Deoxycytidine => dCMP. ATP + Deoxycytidine <=> ADP + dCMP (R01666, EC 2.7.1.74). Catalysed by deoxyadenosine/deoxycytidine kinase: LVD15_19760.
dCMP <=> dCDP. ATP + dCMP <=> ADP + dCDP (R01665, EC 2.7.4.25). Catalysed by CMP/dCMP kinase: cmk.
2'-Deoxy-5-hydroxymethylcytidine-5'-diphosphate => 2'-Deoxy-5-hydroxymethylcytidine-5'-triphosphate. 2'-Deoxy-5-hydroxymethylcytidine-5'-diphosphate + ATP <=> 2'-Deoxy-5-hydroxymethylcytidine-5'-triphosphate + ADP (R00139, EC 2.7.4.6). Catalysed by nucleoside-diphosphate kinase: LVD15_09900.
Deoxycytidine => Deoxyuridine. Deoxycytidine + H2O <=> Deoxyuridine + Ammonia (R02485, EC 3.5.4.5). Catalysed by cytidine deaminase: cdd (LVD15_13180).
Cytidine => CMP. GTP + Cytidine <=> GDP + CMP (R00517, EC 2.7.1.48). Catalysed by uridine kinase: LVD15_07525.
Cytidine => CMP. dATP + Cytidine <=> dADP + CMP (R01548). Catalysed by uridine kinase: LVD15_07525.
Cytidine => Uridine. Cytidine + H2O <=> Uridine + Ammonia (R01878, EC 3.5.4.5). Catalysed by cytidine deaminase: cdd.
Cytidine => CMP. dGTP + Cytidine <=> dGDP + CMP (R02091). Catalysed by uridine kinase: LVD15_07525.
Cytidine => CMP. dCTP + Cytidine <=> dCDP + CMP (R02371). Catalysed by uridine kinase: LVD15_07525.
Cytidine => CMP. dUTP + Cytidine <=> dUDP + CMP (R02372). Catalysed by uridine kinase: LVD15_07525.
CTP => dCTP. CTP + Formate <=> dCTP + CO2 + H2O (R11636, EC 1.1.98.6). Catalysed by ribonucleoside-triphosphate reductase (formate): nrdD.
5-Methylcytosine => Thymine. 5-Methylcytosine + H2O <=> Thymine + Ammonia (R01411, EC 3.5.4.1). Catalysed by cytosine/creatinine deaminase: LVD15_01520.
3'-UMP => Uridine. 3'-UMP + H2O <=> Uridine + Orthophosphate (R01877, EC 3.1.3.6). Catalysed by 5'/3'-nucleotidase: surE.
3'-CMP => Cytidine. 3'-CMP + H2O <=> Cytidine + Orthophosphate (R02370, EC 3.1.3.6). Catalysed by 5'/3'-nucleotidase: surE.

## Modules complete in this genome
Pyrimidine ribonucleotide biosynthesis, UMP => UDP/UTP,CDP/CTP (M00052)
Deoxyribonucleotide biosynthesis, ADP/GDP/CDP/UDP => dATP/dGTP/dCTP/dUTP (M00053)
